A KEGG organism pathway
Organism: Pseudomonas mucidolens (Prokaryotes > Bacteria > other Gammaproteobacteria > Pseudomonas)
Projected from a reference pathway through KEGG orthologs, so not all of it need apply to this organism.

[Reactions]
* Hydrogen selenide => Selenophosphoric acid. ATP + Hydrogen selenide + H2O <=> AMP + Selenophosphoric acid + Orthophosphate (R03595, EC 2.7.9.3). Catalysed by selenide, water dikinase: selD (NCTC8068_03238).
* Selenate => Adenylyl selenate. ATP + Selenate <=> Diphosphate + Adenylyl selenate (R04929, EC 2.7.7.4). Catalysed by bifunctional enzyme CysN/CysC: cysNC (NCTC8068_00941); sulfate adenylyltransferase subunit 2: cysD (NCTC8068_00940).
* L-Selenocystathionine => Selenohomocysteine. L-Selenocystathionine + H2O <=> Selenohomocysteine + Ammonia + Pyruvate (R04941, EC 4.4.1.13). Catalysed by cysteine-S-conjugate beta-lyase: patB (NCTC8068_02715).
* Selenohomocysteine => L-Selenomethionine. Selenohomocysteine + 5-Methyltetrahydropteroyltri-L-glutamate <=> L-Selenomethionine + Tetrahydropteroyltri-L-glutamate (R09365, EC 2.1.1.13, 2.1.1.14). Catalysed by 5-methyltetrahydrofolate--homocysteine methyltransferase: metH (NCTC8068_02681); 5-methyltetrahydropteroyltriglutamate--homocysteine methyltransferase: metE (NCTC8068_02896).
* L-Selenomethionine => Methaneselenol. L-Selenomethionine + H2O <=> Methaneselenol + Ammonia + 2-Oxobutanoate (R04770, EC 4.4.1.11). Catalysed by methionine-gamma-lyase: mdeA (NCTC8068_03300).
* L-Selenomethionine => Selenomethionyl-tRNA(Met). ATP + L-Selenomethionine + tRNA(Met) <=> AMP + Diphosphate + Selenomethionyl-tRNA(Met) (R04773, EC 6.1.1.10). Catalysed by methionyl-tRNA synthetase: metG (NCTC8068_04213).

This pathway is Selenocompound metabolism - Pseudomonas mucidolens.
KEGG pathway pmud00450
Class: Metabolism > Metabolism of other amino acids
